Pyridoxal 5'-phosphate salvage in Leptospira fletcheri

Class: Cofactor metabolism. Proteins placed by automatic annotation (unreviewed entries).

Sub-pathway: pyridoxal 5'-phosphate from pyridoxine 5'-phosphate
Step 1 of 1: pyridoxal 5'-phosphate synthase (EC 1.4.3.5). Genes: pdxH (EHO60_11730, A0A4R9GDV5)
  pyridoxine 5'-phosphate + O2 = pyridoxal 5'-phosphate + H2O2 [RHEA:15149]
  pyridoxamine 5'-phosphate + O2 + H2O = pyridoxal 5'-phosphate + H2O2 + NH4(+) [RHEA:15817]
